A KEGG organism pathway
Organism: Paucimonas lemoignei (Prokaryotes > Bacteria > Betaproteobacteria > Paucimonas)
The steps and any description are KEGG's general ones. This genome's genes are matched to them by orthology.

Reactions:
* 3-Oxo-OPC8-CoA => OPC6-CoA. OPC6-CoA + Acetyl-CoA <=> CoA + 3-Oxo-OPC8-CoA (R07891, EC 2.3.1.16). Catalysed by acetyl-CoA acyltransferase: fadA_2 (NCTC10937_01945).
* 3-Oxo-OPC6-CoA => OPC4-CoA. OPC4-CoA + Acetyl-CoA <=> CoA + 3-Oxo-OPC6-CoA (R07895, EC 2.3.1.16). Catalysed by acetyl-CoA acyltransferase: fadA_2.
* 3-Oxo-OPC4-CoA => (+)-7-Isojasmonic acid CoA. (+)-7-Isojasmonic acid CoA + Acetyl-CoA <=> CoA + 3-Oxo-OPC4-CoA (R07899, EC 2.3.1.16). Catalysed by acetyl-CoA acyltransferase: fadA_2.

Compounds on the reference map, across all species:
Phosphatidylcholine; (9S,13S,15Z)-12-Oxophyto-10,15-dienoate; (9Z,15Z)-(13S)-12,13-Epoxyoctadeca-9,11,15-trienoic acid; (9S,13S,15Z)-12-Oxo-10,11-dihydrophyto-15-enoate; 13(S)-HPOT; (9Z,12Z,15Z)-Octadecatrienoic acid; (-)-Jasmonic acid; 3-Hexenol; Methyl jasmonate; Stearidonic acid; Traumatic acid; Traumatin; 3-Hexenal; 12-Oxo-9(Z)-dodecenoic acid; 13(S)-HOT; (+)-7-Isojasmonic acid; (+)-7-Isomethyljasmonate; Etherolenic acid; Colnelenic acid; 9(S)-HPOT; 9-Oxononanoic acid; 3,6-Nonadienal; 9,10-EOT; 10-OPDA; 9(S)-HOT; OPC8-CoA; trans-2-Enoyl-OPC8-CoA; 3-Oxo-OPC8-CoA; OPC6-CoA; trans-2-Enoyl-OPC6-CoA; 3-Oxo-OPC6-CoA; OPC4-CoA; trans-2-Enoyl-OPC4-CoA; 3-Oxo-OPC4-CoA; (+)-7-Isojasmonic acid CoA; 2(R)-HPOT; 2(R)-HOT; Heptadecatrienal; Norlinolenic acid; Volicitin; 17-Hydroxylinolenic acid; (3Z)-Hex-3-en-1-yl acetate; 9-Hydroxy-12-oxo-10(E),15(Z)-octadecadienoic acid; 9-Hydroxy-12-oxo-15(Z)-octadecenoic acid

Name of this pathway: alpha-Linolenic acid metabolism - Paucimonas lemoignei
KEGG pathway plg00592
Class: Metabolism > Lipid metabolism
